Lipoprotein biosynthesis (signal peptide cleavage) in Paludisphaera borealis

Class: Protein modification. Proteins placed by automatic annotation (unreviewed entries).

Other members. Genes: lspA (BSF38_00893, A0A1U7CKK4)
